Spermidine biosynthesis in Streptomyces smaragdinus

Class: Amine and polyamine biosynthesis. Proteins placed by automatic annotation (unreviewed entries).

Sub-pathway: spermidine from putrescine
Step 1 of 1: spermidine synthase (EC 2.5.1.16). Genes: speE_1 (SRB5_43580, A0A7K0CL32), speE_2 (SRB5_58600, A0A7K0CRQ5)
  S-adenosyl 3-(methylsulfanyl)propylamine + putrescine = S-methyl-5'-thioadenosine + spermidine + H(+) [RHEA:12721]
